61621 (GEMsforTrophicLevels): Butanoate metabolism
Organism: Rhinopithecus bieti
9 reactions and 20 genes.

reaction | equation | compartment | EC | gene rule | PMID
HMR_0718 | AKG + FADH2 -> 2-hydroxyglutarate + FAD | cytosol | 1.1.99.2 | L2HGDH | -
HMR_0719 | AKG + H+ + NADH -> 2-hydroxyglutarate + NAD+ | cytosol | 1.1.1.95 | PHGDH | -
HMR_1436 | acetoacetate + ATP + CoA -> acetoacetyl-CoA + AMP + PPi | cytosol | 6.2.1.16 | AACS | 4073493
HMR_1434 | acetoacetyl-CoA + CoA <-> 2 acetyl-CoA | cytosol | 2.3.1.9 | ENSRBIG00000034226 or ACAT2 | 10064897, 10806397, 1121274, 11330060, 15733928, 1679347, 16927236, 17236799, 1735445, 1979337, 3194209, 6131897, 6378901, 7911016, 8241273
HMR_3163 | butyryl-CoA + FAD -> crotonyl-CoA + FADH2 | mitochondria | 1.3.99.3 | ACAD8 or ACAD10 or ACADM or ACAD9 or ACADSB or ACAD11 or ACADS | 13295225, 3597357
HMR_7709 | (R)-3-hydroxybutanoyl-CoA <-> crotonyl-CoA + H2O | mitochondria | 4.2.1.55 | ECHDC2 | -
HMR_4461 | (R)-3-hydroxybutanoate + NAD+ <-> acetoacetate + H+ + NADH | mitochondria | 1.1.1.30 | BDH2 or BDH1 | 1639787, 3355176, 3705199, 475768, 719045, 7686368, 8608144, 8679568
HMR_4604 | acetoacetyl-CoA + acetyl-CoA + H2O -> CoA + H+ + HMG-CoA | peroxisome | 2.3.3.10 | HMGCS1 | 11087424, 11108725, 1358203, 7893153
HMR_5351 | 2-hydroxybutyrate + NAD+ <-> 2-oxobutyrate + H+ + NADH | cytosol | 1.1.1.27 | LDHB or UEVLD or LDHAL6A or LDHC | -

Genes: L2HGDH, PHGDH, ENSRBIG00000034226, ACAT2, AACS, ACAD8, ACAD10, ACADM, ACAD9, ACADSB, ACAD11, ACADS, BDH2, BDH1, HMGCS1, LDHB, UEVLD, LDHAL6A, LDHC, ECHDC2